EMBL GEMs Aestuariivita boseongensis BS B2: Pyrimidine catabolism
Organism: Aestuariivita boseongensis BS B2
3 reactions and 3 genes.
The model file names no subsystems; reactions are grouped by the subsystem or pathway that their identifiers have in BiGG, VMH, KEGG or MetaCyc, so a group may be only a fragment of its pathway.

reaction | equation | compartment | EC | gene rule | PMID
DHPM1: Dihydropyrimidinase (5,6-dihydrouracil) | 5,6-dihydrouracil + H2O -> H+ + N-Carbamoyl-beta-alanine | cytosol | 3.5.2.2 | WP_050929613.1 | -
UPPN: B-ureidopropionase | 2 H+ + H2O + N-Carbamoyl-beta-alanine -> Beta-Alanine + CO2 + Ammonium | cytosol | 3.5.1.6 | WP_050931508.1 | -
DURAD: Dihydrouracil dehydrogenase (NADP) | 5,6-dihydrouracil + Nicotinamide adenine dinucleotide phosphate <-> H+ + Nicotinamide adenine dinucleotide phosphate - reduced + Uracil | cytosol | 1.3.1.2 | WP_050931510.1 | -

Genes: WP_050929613.1, WP_050931510.1, WP_050931508.1